Organism: Allium sativum
Source: MapMan bin assignment (PLAZA 5.0)

Genes assigned to this bin (7):
Asa2G05219, Asa2G05218, Asa6G01755, Asa2G05217, Asa8G02703, Asa6G01528, Asa6G00192

MapMan bin: DNA damage response > homologous recombination repair (HR) > Smc5-Smc6 complex > NSE2-SMC5-SMC6 subcomplex > SUMO-ligase component HYP2/NSE2
Identifier: 14.3.6.1.3
Parent bin: DNA damage response > homologous recombination repair (HR) > Smc5-Smc6 complex > NSE2-SMC5-SMC6 subcomplex
